Cysteine and methionine metabolism - Veillonella atypica
KEGG pathway vat00270
Organism: Veillonella atypica (Prokaryotes > Bacteria > other Bacillota > Veillonella)
Derived from the reference map by orthology, which does not show that the pathway is active here.
Class: Metabolism > Amino acid metabolism

## Methionine biosynthesis, aspartate => homoserine => methionine (module M00017, complete in this genome)
1. L-Aspartate => 4-Phospho-L-aspartate. ATP + L-Aspartate <=> ADP + 4-Phospho-L-aspartate (R00480, EC 2.7.2.4). Catalysed by aspartate kinase: B7L28_05565.
2. 4-Phospho-L-aspartate => L-Aspartate 4-semialdehyde. L-Aspartate 4-semialdehyde + Orthophosphate + NADP+ <=> 4-Phospho-L-aspartate + NADPH + H+ (R02291, EC 1.2.1.11). Catalysed by aspartate-semialdehyde dehydrogenase: B7L28_04510.
3. L-Aspartate 4-semialdehyde <=> L-Homoserine. L-Homoserine + NAD+ <=> L-Aspartate 4-semialdehyde + NADH + H+ (R01773, EC 1.1.1.3). Catalysed by homoserine dehydrogenase: B7L28_04360. Alternatively: L-Homoserine + NADP+ <=> L-Aspartate 4-semialdehyde + NADPH + H+ (R01775, EC 1.1.1.3). Catalysed by homoserine dehydrogenase: B7L28_04360.
4. L-Homoserine <=> O-Succinyl-L-homoserine. Succinyl-CoA + L-Homoserine <=> CoA + O-Succinyl-L-homoserine (R01777, EC 2.3.1.46). Catalysed by homoserine O-succinyltransferase/O-acetyltransferase: B7L28_01505.
5. O-Succinyl-L-homoserine => L-Cystathionine. O-Succinyl-L-homoserine + L-Cysteine <=> L-Cystathionine + Succinate (R03260, EC 2.5.1.48). Catalysed by cystathionine gamma-synthase: B7L28_01495.
6. From the product of step 3: L-Homoserine => O-Phospho-L-homoserine. ATP + L-Homoserine <=> ADP + O-Phospho-L-homoserine (R01771, EC 2.7.1.39). Catalysed by homoserine kinase: B7L28_04365.
7. O-Phospho-L-homoserine => L-Cystathionine. Reaction R13363. No gene is listed for this step.
8. L-Cystathionine => L-Homocysteine. L-Cystathionine + H2O <=> L-Homocysteine + Ammonia + Pyruvate (R01286, EC 4.4.1.13). Catalysed by cysteine-S-conjugate beta-lyase: B7L28_01500, B7L28_08860.
9. L-Homocysteine => L-Methionine. 5-Methyltetrahydrofolate + L-Homocysteine <=> Tetrahydrofolate + L-Methionine (R00946, EC 2.1.1.13). Catalysed by 5-methyltetrahydrofolate--homocysteine methyltransferase: B7L28_09390.

## Methionine degradation (module M00035, partly present)
1. L-Methionine => S-Adenosyl-L-methionine. Orthophosphate + Diphosphate + S-Adenosyl-L-methionine <=> ATP + L-Methionine + H2O (R00177, EC 2.5.1.6). Catalysed by S-adenosylmethionine synthetase: B7L28_04095.
2. S-Adenosyl-L-methionine => S-Adenosyl-L-homocysteine. Reaction R04858. No gene is listed for this step.
3. S-Adenosyl-L-homocysteine => L-Homocysteine. S-Adenosyl-L-homocysteine + H2O <=> Adenosine + L-Homocysteine (R00192, EC 3.13.2.1). Catalysed by adenosylhomocysteinase: B7L28_04575.
4. L-Serine + L-Homocysteine => L-Cystathionine. Reaction R01290. No gene is listed for this step.

## Further reactions
S-Adenosyl-L-methionine => S-Adenosylmethioninamine. S-Adenosyl-L-methionine + H+ <=> S-Adenosylmethioninamine + CO2 (R00178, EC 4.1.1.50). Catalysed by S-adenosylmethionine decarboxylase: B7L28_02315, B7L28_05010.
S-Adenosylmethioninamine => 5'-Methylthioadenosine. S-Adenosylmethioninamine + Putrescine <=> 5'-Methylthioadenosine + Spermidine (R01920, EC 2.5.1.16). Catalysed by spermidine synthase: B7L28_06915.
5'-Methylthioadenosine => S-Methyl-5-thio-D-ribose 1-phosphate. 5'-Methylthioadenosine + Orthophosphate <=> Adenine + S-Methyl-5-thio-D-ribose 1-phosphate (R01402, EC 2.4.2.28). Catalysed by purine-nucleoside/S-methyl-5'-thioadenosine phosphorylase / adenosine deaminase: B7L28_07240.
S-Methyl-5-thio-D-ribose 1-phosphate <=> S-Methyl-5-thio-D-ribulose 1-phosphate (R04420, EC 5.3.1.23). Catalysed by methylthioribose-1-phosphate isomerase: B7L28_04580.
L-Serine <=> O-Acetyl-L-serine. L-Serine + Acetyl-CoA <=> O-Acetyl-L-serine + CoA (R00586, EC 2.3.1.30). Catalysed by serine O-acetyltransferase: B7L28_01355.
Methanethiol => L-Methionine. O-Acetyl-L-homoserine + Methanethiol <=> L-Methionine + Acetate (R00651, EC 2.5.1.49). Catalysed by O-acetylhomoserine (thiol)-lyase: B7L28_01510.
5'-Methylthioadenosine => 5'-S-Methyl-5'-thioinosine. 5'-Methylthioadenosine + H2O <=> 5'-S-Methyl-5'-thioinosine + Ammonia (R09660, EC 3.5.4.31). Catalysed by 5-methylthioadenosine/S-adenosylhomocysteine deaminase: B7L28_04570.
5'-S-Methyl-5'-thioinosine => S-Methyl-5-thio-D-ribose 1-phosphate. 5'-S-Methyl-5'-thioinosine + Orthophosphate <=> Hypoxanthine + S-Methyl-5-thio-D-ribose 1-phosphate (R09668, EC 2.4.2.44). Catalysed by 5'-methylthioinosine phosphorylase: B7L28_04585.
S-Methyl-5-thio-D-ribulose 1-phosphate <=> S-Methyl-1-thio-D-xylulose 5-phosphate (R12718, EC 5.3.3.23). Catalysed by S-methyl-5-thioribulose 1-phosphate isomerase: B7L28_06360.
S-Methyl-1-thio-D-xylulose 5-phosphate => 1-Deoxy-D-xylulose 5-phosphate. S-Methyl-1-thio-D-xylulose 5-phosphate + Glutathione <=> 1-Deoxy-D-xylulose 5-phosphate + S-(Methylsulfanyl)glutathione (R12946, EC 2.8.4.6). Catalysed by S-methyl-1-thioxylulose 5-phosphate methylthiotransferase: B7L28_07300.
L-Homocysteine => L-Methionine. S-Methyl-L-methionine + L-Homocysteine <=> 2 L-Methionine (R11063, EC 2.1.1.10). Catalysed by homocysteine S-methyltransferase: B7L28_01895.
S-Inosyl-L-homocysteine => S-Adenosyl-L-homocysteine. S-Adenosyl-L-homocysteine + H2O <=> S-Inosyl-L-homocysteine + Ammonia (R00193, EC 3.5.4.28). Catalysed by 5-methylthioadenosine/S-adenosylhomocysteine deaminase: B7L28_04570.
L-Homoserine => O-Acetyl-L-homoserine. Acetyl-CoA + L-Homoserine <=> CoA + O-Acetyl-L-homoserine (R01776, EC 2.3.1.31). Catalysed by homoserine O-succinyltransferase/O-acetyltransferase: B7L28_01505.
O-Acetyl-L-homoserine => L-Homocysteine. O-Acetyl-L-homoserine + Hydrogen sulfide <=> L-Homocysteine + Acetate (R01287, EC 2.5.1.49). Catalysed by O-acetylhomoserine (thiol)-lyase: B7L28_01510.
O-Acetyl-L-homoserine => L-Homocysteine. O-Acetyl-L-homoserine + Thiosulfate + Thioredoxin + H+ <=> L-Homocysteine + Sulfite + Thioredoxin disulfide + Acetate (R02026). Catalysed by cystathionine gamma-synthase: B7L28_01495; O-acetylhomoserine (thiol)-lyase: B7L28_01510.
O-Acetyl-L-homoserine => L-Cystathionine. O-Acetyl-L-homoserine + L-Cysteine <=> L-Cystathionine + Acetate (R03217, EC 2.5.1.48). Catalysed by cystathionine gamma-synthase: B7L28_01495.
O-Succinyl-L-homoserine => 2-Oxobutanoate. O-Succinyl-L-homoserine + H2O <=> 2-Oxobutanoate + Succinate + Ammonia (R00999, EC 2.5.1.48). Catalysed by cystathionine gamma-synthase: B7L28_01495.
2-Oxobutanoate <=> (S)-2-Aminobutanoate. (S)-2-Aminobutanoate + 2-Oxoglutarate <=> 2-Oxobutanoate + L-Glutamate (R10991, EC 2.6.1.42). Catalysed by branched-chain amino acid aminotransferase: B7L28_03550.
O-Succinyl-L-homoserine => L-Homocysteine. O-Succinyl-L-homoserine + Hydrogen sulfide <=> L-Homocysteine + Succinate (R01288, EC 2.5.1.48). Catalysed by cystathionine gamma-synthase: B7L28_01495.
L-Cysteine <=> Pyruvate. L-Cysteine + H2O <=> Hydrogen sulfide + Pyruvate + Ammonia (R00782, EC 4.4.1.13). Catalysed by cysteine-S-conjugate beta-lyase: B7L28_01500, B7L28_08860.
3-Sulfino-L-alanine => 3-Sulfinylpyruvate. 3-Sulfino-L-alanine + 2-Oxoglutarate <=> 3-Sulfinylpyruvate + L-Glutamate (R02619, EC 2.6.1.1). Catalysed by aspartate aminotransferase: B7L28_00630.
Mercaptopyruvate => 3-Mercaptolactate. 3-Mercaptolactate + NAD+ <=> Mercaptopyruvate + NADH + H+ (R03104, EC 1.1.1.27). Catalysed by L-lactate dehydrogenase: B7L28_02575.
Mercaptopyruvate => Pyruvate. Mercaptopyruvate + Thioredoxin <=> Hydrogen sulfide + Pyruvate + Thioredoxin disulfide (R03105, EC 2.8.1.2). Catalysed by thiosulfate/3-mercaptopyruvate sulfurtransferase: B7L28_07940.
L-Cysteine <=> Mercaptopyruvate. L-Cysteine + 2-Oxoglutarate <=> Mercaptopyruvate + Glutamate (R00896, EC 2.6.1.1). Catalysed by aspartate aminotransferase: B7L28_00630.
L-Cysteate <=> 3-Sulfopyruvate. L-Cysteate + 2-Oxoglutarate <=> 3-Sulfopyruvate + L-Glutamate (R02433, EC 2.6.1.1). Catalysed by aspartate aminotransferase: B7L28_00630.
L-Cystine => Thiocysteine. L-Cystine + H2O <=> Pyruvate + Ammonia + Thiocysteine (R02408, EC 4.4.1.13). Catalysed by cysteine-S-conjugate beta-lyase: B7L28_01500, B7L28_08860.
L-Serine => Dehydroalanine. L-Serine <=> Dehydroalanine + H2O (R00590, EC 4.3.1.17). Catalysed by L-serine dehydratase: B7L28_07760, B7L28_07765.

## Other genes on the map
B7L28_08155: cysteine synthase

## Modules complete in this genome
Cysteine biosynthesis, serine => cysteine (M00021)
Methionine biosynthesis, aspartate => homoserine => methionine (M00017)
